A KEGG organism pathway
Organism: Luteibacter aegosomatissinici (Prokaryotes > Bacteria > other Gammaproteobacteria > Luteibacter)
The steps and any description are KEGG's general ones. This genome's genes are matched to them by orthology.
Only part of this genome's gene assignments is listed here.

## Reaction sequence 1 (genes listed for only part of it)
1. L-Methionine => S-Adenosyl-L-methionine. Orthophosphate + Diphosphate + S-Adenosyl-L-methionine <=> ATP + L-Methionine + H2O (R00177, EC 2.5.1.6). Catalysed by S-adenosylmethionine synthetase: metK (L2Y97_03270).
2. S-Adenosyl-L-methionine => S-Adenosyl-L-homocysteine. Reaction R04858.
3. S-Adenosyl-L-homocysteine => L-Homocysteine. S-Adenosyl-L-homocysteine + H2O <=> Adenosine + L-Homocysteine (R00192, EC 3.13.2.1). Catalysed by adenosylhomocysteinase: ahcY (L2Y97_03210).
4. L-Serine + L-Homocysteine => L-Cystathionine. L-Serine + L-Homocysteine <=> L-Cystathionine + H2O (R01290, EC 4.2.1.22). Catalysed by cystathionine beta-synthase: L2Y97_04260.

## Reaction sequence 2 (genes listed for only part of it)
1. Tetrahydrofolate <=> 5,10-Methylenetetrahydrofolate. 5,10-Methylenetetrahydrofolate + Glycine + H2O <=> Tetrahydrofolate + L-Serine (R00945, EC 2.1.2.1). Catalysed by glycine hydroxymethyltransferase: L2Y97_17760.
2. 5,10-Methylenetetrahydrofolate <=> 5,10-Methenyltetrahydrofolate. 5,10-Methylenetetrahydrofolate + NADP+ <=> 5,10-Methenyltetrahydrofolate + NADPH (R01220, EC 1.5.1.5). Catalysed by methylenetetrahydrofolate dehydrogenase (NADP+) / methenyltetrahydrofolate cyclohydrolase: folD (L2Y97_11340).
3. 5,10-Methenyltetrahydrofolate <=> 10-Formyltetrahydrofolate. 5,10-Methenyltetrahydrofolate + H2O <=> 10-Formyltetrahydrofolate + H+ (R01655, EC 3.5.4.9). Catalysed by methylenetetrahydrofolate dehydrogenase (NADP+) / methenyltetrahydrofolate cyclohydrolase: folD.
4. 10-Formyltetrahydrofolate <=> Tetrahydrofolate. Reaction R00943.

## Further reactions
- 5-Methyltetrahydrofolate <=> Tetrahydrofolate. 5-Methyltetrahydrofolate + L-Homocysteine <=> Tetrahydrofolate + L-Methionine (R00946, EC 2.1.1.13). Catalysed by 5-methyltetrahydrofolate--homocysteine methyltransferase: metH (L2Y97_16090).
- Tetrahydrofolate <=> 5,10-Methylenetetrahydrofolate. [Protein]-S8-aminomethyldihydrolipoyllysine + Tetrahydrofolate <=> Dihydrolipoylprotein + 5,10-Methylenetetrahydrofolate + Ammonia (R04125, EC 2.1.2.10). Catalysed by glycine cleavage system T protein (aminomethyltransferase): gcvT (L2Y97_04450).
- 5,10-Methylenetetrahydrofolate => 5-Methyltetrahydrofolate. 5-Methyltetrahydrofolate + NAD+ <=> 5,10-Methylenetetrahydrofolate + NADH + H+ (R07168, EC 1.5.1.54). Catalysed by methylenetetrahydrofolate reductase (NADH): metF (L2Y97_03200).
- 5,10-Methenyltetrahydrofolate => Folinic acid. Folinic acid <=> 5,10-Methenyltetrahydrofolate + H2O (R02300, EC 2.1.2.10). Catalysed by glycine cleavage system T protein (aminomethyltransferase): gcvT.
- 5,10-Methenyltetrahydrofolate => Tetrahydrofolate. 5'-Phosphoribosylglycinamide + 5,10-Methenyltetrahydrofolate + H2O <=> 5'-Phosphoribosyl-N-formylglycinamide + Tetrahydrofolate (R04326, EC 2.1.2.2). Catalysed by phosphoribosylglycinamide formyltransferase 1: purN (L2Y97_04670).
- 10-Formyltetrahydrofolate <=> Tetrahydrofolate. 10-Formyltetrahydrofolate + 5'-Phosphoribosylglycinamide <=> Tetrahydrofolate + 5'-Phosphoribosyl-N-formylglycinamide (R04325, EC 2.1.2.2). Catalysed by phosphoribosylglycinamide formyltransferase 1: purN.
- 10-Formyltetrahydrofolate <=> Tetrahydrofolate. 10-Formyltetrahydrofolate + 1-(5'-Phosphoribosyl)-5-amino-4-imidazolecarboxamide <=> Tetrahydrofolate + 1-(5'-Phosphoribosyl)-5-formamido-4-imidazolecarboxamide (R04560, EC 2.1.2.3). Catalysed by phosphoribosylaminoimidazolecarboxamide formyltransferase / IMP cyclohydrolase: purH (L2Y97_02715).

## Other genes on the map
- gcvP (L2Y97_08150): glycine cleavage system P protein (glycine dehydrogenase) [K00281; EC 1.4.4.2]
- lpdA (L2Y97_13370): dihydrolipoyl dehydrogenase [K00382; EC 1.8.1.4]
- lpdA (L2Y97_14310): dihydrolipoyl dehydrogenase [K00382; EC 1.8.1.4]
- lpdA (L2Y97_19185): dihydrolipoyl dehydrogenase [K00382; EC 1.8.1.4]
- gcvH (L2Y97_04460): glycine cleavage system H protein [K02437]

This pathway is One carbon pool by folate - Luteibacter aegosomatissinici.
KEGG pathway laeo00670
Class: Metabolism > Metabolism of cofactors and vitamins

## Modules complete in this genome
- Glycine cleavage system (M00621)
